Pyrimidine metabolism - Lactobacillus intestinalis
KEGG pathway liq00240
Organism: Lactobacillus intestinalis (Prokaryotes > Bacteria > Bacilli > Lactobacillus)
Derived from the reference map by orthology, which does not show that the pathway is active here.
Class: Metabolism > Nucleotide metabolism

De novo pyrimidine biosynthesis, glutamine (+ PRPP) => UMP (module M00051, partly present)
1. L-Glutamine => Carbamoyl phosphate. 2 ATP + L-Glutamine + HCO3- + H2O <=> 2 ADP + Orthophosphate + L-Glutamate + Carbamoyl phosphate (R00575, EC 6.3.5.5). Catalysed by carbamoyl-phosphate synthase large subunit: carB (KBW87_03120), KBW87_04200; carbamoyl-phosphate synthase small subunit: carA (KBW87_03115), KBW87_04195.
2. Carbamoyl phosphate => N-Carbamoyl-L-aspartate. Carbamoyl phosphate + L-Aspartate <=> Orthophosphate + N-Carbamoyl-L-aspartate (R01397, EC 2.1.3.2). Catalysed by aspartate carbamoyltransferase catalytic subunit: KBW87_03105.
3. N-Carbamoyl-L-aspartate <=> (S)-Dihydroorotate. (S)-Dihydroorotate + H2O <=> N-Carbamoyl-L-aspartate (R01993, EC 3.5.2.3). Catalysed by dihydroorotase: KBW87_03110.
4. (S)-Dihydroorotate <=> Orotate. (S)-Dihydroorotate + Fumarate <=> Orotate + Succinate (R01867, EC 1.3.98.1). Catalysed by dihydroorotate dehydrogenase (fumarate): KBW87_03095.
5. Orotate + 5-Phospho-alpha-D-ribose 1-diphosphate <=> Orotidine 5'-phosphate. Orotidine 5'-phosphate + Diphosphate <=> Orotate + 5-Phospho-alpha-D-ribose 1-diphosphate (R01870, EC 2.4.2.10). Catalysed by orotate phosphoribosyltransferase: KBW87_03085.
6. Orotidine 5'-phosphate => UMP. Orotidine 5'-phosphate <=> UMP + CO2 (R00965, EC 4.1.1.23). Catalysed by orotidine-5'-phosphate decarboxylase: pyrF (KBW87_03090).

Pyrimidine deoxyribonucleotide biosynthesis, UDP => dTTP (module M00938, partly present)
1. UDP => dUDP. dUDP + Thioredoxin disulfide + H2O <=> Thioredoxin + UDP (R02018, EC 1.17.4.1). Catalysed by ribonucleoside-diphosphate reductase beta chain: KBW87_07160.
2. dUDP <=> dUTP. Reaction R02331. No gene is listed for this step.
3. dUTP => dUMP. dUTP + H2O <=> dUMP + Diphosphate (R02100, EC 3.6.1.23). Catalysed by dUTP diphosphatase: KBW87_01715.
4. dUMP => dTMP. dUMP + 5,10-Methylenetetrahydrofolate <=> Dihydrofolate + dTMP (R02101, EC 2.1.1.45). Catalysed by thymidylate synthase: KBW87_03710.
5. dTMP => dTDP. ATP + dTMP <=> ADP + dTDP (R02094, EC 2.7.4.9). Catalysed by dTMP kinase: KBW87_01895.
6. dTDP <=> dTTP. Reaction R02093. No gene is listed for this step.

Pyrimidine ribonucleotide biosynthesis, UMP => UDP/UTP,CDP/CTP (module M00052, partly present)
1. UMP <=> UDP. ATP + UMP <=> ADP + UDP (R00158, EC 2.7.4.22). Catalysed by uridylate kinase: KBW87_03515.
2. UDP <=> UTP. Reaction R00156. No gene is listed for this step.
3. UTP => CTP. ATP + UTP + Ammonia <=> ADP + Orthophosphate + CTP (R00571, EC 6.3.4.2). Catalysed by CTP synthase: KBW87_01105. Alternatively: ATP + UTP + L-Glutamine + H2O <=> ADP + Orthophosphate + CTP + L-Glutamate (R00573, EC 6.3.4.2). Catalysed by CTP synthase: KBW87_01105.
4. CTP <=> CDP. Reaction R00570. No gene is listed for this step.

Further reactions
* Uracil => UMP. UMP + Diphosphate <=> Uracil + 5-Phospho-alpha-D-ribose 1-diphosphate (R00966, EC 2.4.2.9). Catalysed by uracil phosphoribosyltransferase: upp (KBW87_05145); pyrimidine operon attenuation protein / uracil phosphoribosyltransferase: pyrR (KBW87_03100), pyrR (KBW87_05955).
* Uridine => UMP. ATP + Uridine <=> ADP + UMP (R00964, EC 2.7.1.48). Catalysed by uridine kinase: udk (KBW87_05905).
* Uridine => UMP. UTP + Uridine <=> UDP + UMP (R00967). Catalysed by uridine kinase: udk.
* Uridine => UMP. GTP + Uridine <=> GDP + UMP (R00968, EC 2.7.1.48). Catalysed by uridine kinase: udk.
* Uridine => UMP. ITP + Uridine <=> IDP + UMP (R00970). Catalysed by uridine kinase: udk.
* Uridine => UMP. dGTP + Uridine <=> dGDP + UMP (R01880). Catalysed by uridine kinase: udk.
* Uridine => UMP. dTTP + Uridine <=> dTDP + UMP (R02097). Catalysed by uridine kinase: udk.
* Uridine => UMP. dCTP + Uridine <=> dCDP + UMP (R02327). Catalysed by uridine kinase: udk.
* Uridine => UMP. dUTP + Uridine <=> dUDP + UMP (R02332). Catalysed by uridine kinase: udk.
* dUMP => dUDP. ATP + dUMP <=> ADP + dUDP (R02098, EC 2.7.4.9). Catalysed by dTMP kinase: KBW87_01895.
* Deoxyuridine => dUMP. ATP + Deoxyuridine <=> ADP + dUMP (R02099, EC 2.7.1.21). Catalysed by thymidine kinase: KBW87_05165.
* Thymidine => dTMP. ATP + Thymidine <=> ADP + dTMP (R01567, EC 2.7.1.21). Catalysed by thymidine kinase: KBW87_05165.
* UTP => dUTP. dUTP + Thioredoxin disulfide + H2O <=> UTP + Thioredoxin (R02023, EC 1.17.4.2). Catalysed by ribonucleoside-triphosphate reductase (thioredoxin): nrdJ (KBW87_09305).
* UTP => dUTP. UTP + Formate <=> dUTP + CO2 + H2O (R11635, EC 1.1.98.6). Catalysed by ribonucleoside-triphosphate reductase (formate): nrdD (KBW87_00730).
* Cytidine => CMP. ATP + Cytidine <=> ADP + CMP (R00513, EC 2.7.1.48). Catalysed by uridine kinase: udk.
* Cytidine => CMP. UTP + Cytidine <=> UDP + CMP (R00516). Catalysed by uridine kinase: udk.
* CMP <=> CDP. ATP + CMP <=> ADP + CDP (R00512, EC 2.7.4.25). Catalysed by CMP/dCMP kinase: KBW87_04365.
* CDP => dCDP. dCDP + Thioredoxin disulfide + H2O <=> Thioredoxin + CDP (R02024, EC 1.17.4.1). Catalysed by ribonucleoside-diphosphate reductase beta chain: KBW87_07160.
* dCMP => dUMP. dCMP + H2O <=> dUMP + Ammonia (R01663, EC 3.5.4.12). Catalysed by dCMP deaminase: KBW87_01005.
* dCMP <=> dCDP. ATP + dCMP <=> ADP + dCDP (R01665, EC 2.7.4.25). Catalysed by CMP/dCMP kinase: KBW87_04365.
* Cytidine => CMP. GTP + Cytidine <=> GDP + CMP (R00517, EC 2.7.1.48). Catalysed by uridine kinase: udk.
* Cytidine => CMP. dATP + Cytidine <=> dADP + CMP (R01548). Catalysed by uridine kinase: udk.
* Cytidine => CMP. dGTP + Cytidine <=> dGDP + CMP (R02091). Catalysed by uridine kinase: udk.
* Cytidine => CMP. dCTP + Cytidine <=> dCDP + CMP (R02371). Catalysed by uridine kinase: udk.
* Cytidine => CMP. dUTP + Cytidine <=> dUDP + CMP (R02372). Catalysed by uridine kinase: udk.
* CTP => dCTP. dCTP + Thioredoxin disulfide + H2O <=> CTP + Thioredoxin (R02022, EC 1.17.4.2). Catalysed by ribonucleoside-triphosphate reductase (thioredoxin): nrdJ.
* CTP => dCTP. CTP + Formate <=> dCTP + CO2 + H2O (R11636, EC 1.1.98.6). Catalysed by ribonucleoside-triphosphate reductase (formate): nrdD.
* 2',3'-Cyclic UMP => 3'-UMP. 2',3'-Cyclic UMP + H2O <=> 3'-UMP (R03538, EC 3.1.4.16). Catalysed by 2',3'-cyclic-nucleotide 2'-phosphodiesterase / 3'-nucleotidase: KBW87_04430.
* 3'-UMP => Uridine. 3'-UMP + H2O <=> Uridine + Orthophosphate (R01877, EC 3.1.3.6). Catalysed by 2',3'-cyclic-nucleotide 2'-phosphodiesterase / 3'-nucleotidase: KBW87_04430.
* 2',3'-Cyclic CMP => 3'-CMP. 2',3'-Cyclic CMP + H2O <=> 3'-CMP (R03929, EC 3.1.4.16). Catalysed by 2',3'-cyclic-nucleotide 2'-phosphodiesterase / 3'-nucleotidase: KBW87_04430.
* 3'-CMP => Cytidine. 3'-CMP + H2O <=> Cytidine + Orthophosphate (R02370, EC 3.1.3.6). Catalysed by 2',3'-cyclic-nucleotide 2'-phosphodiesterase / 3'-nucleotidase: KBW87_04430.
